Spinocerebellar ataxia - Ovis canadensis (bighorn sheep)
KEGG pathway ocan05017
Organism: Ovis canadensis (bighorn sheep) (Eukaryotes > Animals > Mammals > Artiodactyla)
Projected from a reference pathway through KEGG orthologs, so not all of it need apply to this organism.
Only part of this genome's gene assignments is listed here.
Class: Human Diseases > Neurodegenerative disease

The autosomal dominant spinocerebellar ataxias (SCAs) are a group of progressive neurodegenerative diseases characterised by loss of balance and motor coordination due to the primary dysfunction of the cerebellum. Compelling evidence points to major aetiological roles for transcriptional dysregulation, protein aggregation and clearance, autophagy, the ubiquitin-proteasome system, alterations of calcium homeostasis, mitochondria defects, toxic RNA gain-of-function mechanisms and eventual cell death with apoptotic features of neurons during SCA disease progression.

Interactions and regulation (reference wiring, genes placed by orthology):
- L-Glutamate activates GRIA2/GRIA3.
- GNAQ activates PLCB1 group (PLCB1, PLCB4, PLCB3, PLCB2).
- PLCB1 group activates Diacylglycerol and D-myo-Inositol 1,4,5-trisphosphate.
- D-myo-Inositol 1,4,5-trisphosphate activates ITPR1/ITPR2.
- Diacylglycerol activates PRKCA/PRKCB/PRKCG.
- Calcium cation activates RYR1.
- ATXN2/ATXN2L/ATXN3 activates ITPR1/ITPR2.
- PDYN activates GRIN2A group (GRIN2A, GRIN2C, GRIN2D, GRIN3B).
- ATXN3 indirectly inhibits the complex of PSMA6 group (PSMA6, PSMA2, PSMA4, PSMA7, PSMA8, PSMA5, PSMA1, PSMA3, PSMB6, PSMB3, PSMB2, PSMB5, PSMB1, 138445431 [PSMA3]) + PSMC1 group (PSMC1, PSMC6, PSMC3, PSMD2, PSMD3, PSMD12, PSMD11, PSMD6, PSMD14, PSMD8, ADRM1, SEM1).
- The complex of ERN1 + TRAF2 activates MAP3K5.
- MAP3K5 activates MAPK8/MAPK9/MAPK10.
- KAT5 has lost its interaction with ITPR1 and ATP2A3/ATP2A2/ATP2A1.
- ATXN3 has lost its interaction with BECN2/BECN1.
- MTOR inhibits ULK1/ULK2 by phosphorylation.
- PIK3C3 activates 1-Phosphatidyl-1D-myo-inositol 3-phosphate.
- 1-Phosphatidyl-1D-myo-inositol 3-phosphate activates WIPI1/WIPI2.
- ATG2B/ATG2A binds WIPI1/WIPI2.
- TBPL2/TBPL1/TBP has lost its interaction with XBP1.
- TBPL2/TBPL1/TBP inhibits RBPJ, SP1 and NFYA.
- RELN activates VLDLR.
- VLDLR binds DAB1.
- DAB1 activates PIK3CD group (PIK3CD, PIK3CA, PIK3CB, PIK3R1, PIK3R2, PIK3R3).
- PIK3CD group activates AKT3/AKT2/AKT1.

Genes:
- PIK3C3 (138428449): phosphatidylinositol 3-kinase [K00914; EC 2.7.1.137]
- PIK3CD (138416502): phosphatidylinositol-4,5-bisphosphate 3-kinase catalytic subunit alpha/beta/delta [K00922; EC 2.7.1.153]
- PIK3CA (138423491): phosphatidylinositol-4,5-bisphosphate 3-kinase catalytic subunit alpha/beta/delta [K00922; EC 2.7.1.153]
- PIK3CB (138425832): phosphatidylinositol-4,5-bisphosphate 3-kinase catalytic subunit alpha/beta/delta [K00922; EC 2.7.1.153]
- PIK3R1 (138421834): phosphoinositide-3-kinase regulatory subunit alpha/beta/delta [K02649]
- PIK3R2 (138440105): phosphoinositide-3-kinase regulatory subunit alpha/beta/delta [K02649]
- PIK3R3 (138440360): phosphoinositide-3-kinase regulatory subunit alpha/beta/delta [K02649]
- PRKCA (138414601): classical protein kinase C alpha type [K02677; EC 2.7.11.13]
- PSMA1 (138420816): 20S proteasome subunit alpha 6 [K02725; EC 3.4.25.1]
- PSMA2 (138439430): 20S proteasome subunit alpha 2 [K02726; EC 3.4.25.1]
- PSMA3 (138443761): 20S proteasome subunit alpha 7 [K02727; EC 3.4.25.1]
- 138445431: 20S proteasome subunit alpha 7 [K02727; EC 3.4.25.1]
- PSMA4 (138423784): 20S proteasome subunit alpha 3 [K02728; EC 3.4.25.1]
- PSMA5 (138431980): 20S proteasome subunit alpha 5 [K02729; EC 3.4.25.1]
- PSMA6 (138423147): 20S proteasome subunit alpha 1 [K02730; EC 3.4.25.1]
- PSMA7 (138417084): 20S proteasome subunit alpha 4 [K02731; EC 3.4.25.1]
- PSMA8 (138428455): 20S proteasome subunit alpha 4 [K02731; EC 3.4.25.1]
- PSMB1 (138445436): 20S proteasome subunit beta 6 [K02732; EC 3.4.25.1]
- PSMB2 (138416449): 20S proteasome subunit beta 4 [K02734; EC 3.4.25.1]
- PSMB3 (138415142): 20S proteasome subunit beta 3 [K02735; EC 3.4.25.1]
- PSMB5 (138443411): 20S proteasome subunit beta 5 [K02737; EC 3.4.25.1]
- PSMB6 (138414934): 20S proteasome subunit beta 1 [K02738; EC 3.4.25.1]
- PSMD2 (138435058): 26S proteasome regulatory subunit N1 [K03028]
- PSMD14 (138432798): 26S proteasome regulatory subunit N11 [K03030]
- PSMD8 (138418833): 26S proteasome regulatory subunit N12 [K03031]
- PSMD3 (138415174): 26S proteasome regulatory subunit N3 [K03033]
- PSMD12 (138415304): 26S proteasome regulatory subunit N5 [K03035]
- PSMD11 (138447242): 26S proteasome regulatory subunit N6 [K03036]
- PSMD6 (138424592): 26S proteasome regulatory subunit N7 [K03037]
- PSMC1 (138443232): 26S proteasome regulatory subunit 4 isoform X1 [K03062]
- PSMC6 (138443304): 26S proteasome regulatory subunit T4 [K03064]
- PSMC3 (138420712): 26S proteasome regulatory subunit T5 [K03065]
- TBPL2 (138444230): transcription initiation factor TFIID TATA-box-binding protein [K03120]
- TBPL1 (138444872): transcription initiation factor TFIID TATA-box-binding protein [K03120]
- TBP (138445438): transcription initiation factor TFIID TATA-box-binding protein [K03120]
- TRAF2 (138435304): TNF receptor-associated factor 2 [K03173; EC 2.3.2.27]
- MAP3K5 (138444875): mitogen-activated protein kinase kinase kinase 5 [K04426; EC 2.7.11.25]
- MAPK8 (138430308): mitogen-activated protein kinase 8/9/10 (c-Jun N-terminal kinase) [K04440; EC 2.7.11.24]
- MAPK9 (138440071): mitogen-activated protein kinase 8/9/10 (c-Jun N-terminal kinase) [K04440; EC 2.7.11.24]
- MAPK10 (138442181): mitogen-activated protein kinase 8/9/10 (c-Jun N-terminal kinase) [K04440; EC 2.7.11.24]
- AKT3 (138416431): RAC serine/threonine-protein kinase [K04456; EC 2.7.11.1]
- AKT2 (138418135): RAC serine/threonine-protein kinase [K04456; EC 2.7.11.1]
- AKT1 (138423522): RAC serine/threonine-protein kinase [K04456; EC 2.7.11.1]
- GNAQ (138433510): guanine nucleotide-binding protein G(q) subunit alpha [K04634]
- SP1 (138435734): transcription factor Sp1 [K04684]
- KCNC3 (138419112): potassium voltage-gated channel Shaw-related subfamily C member 3 [K04889]
- KCND3 (138432501): potassium voltage-gated channel Shal-related subfamily D member 3 [K04893]
- ITPR1 (138424611): inositol 1,4,5-triphosphate receptor type 1 [K04958]
- ITPR2 (138437716): inositol 1,4,5-triphosphate receptor type 2 [K04959]
- RYR1 (138418835): ryanodine receptor 1 [K04961]
- GRIA2 (138422547): glutamate receptor 2 [K05198]
- GRIA3 (138930473): glutamate receptor 3 [K05199]
- GRIN2A (138428704): glutamate receptor ionotropic, NMDA 2A [K05209]
- GRIN2C (138415400): glutamate receptor ionotropic, NMDA 2C [K05211]
- GRIN2D (138419019): glutamate receptor ionotropic, NMDA 2D [K05212]
- GRIN3B (138441258): glutamate receptor ionotropic, NMDA 3B [K05214]
- ATP2A3 (138414916): P-type Ca2+ transporter type 2A [K05853; EC 7.2.2.10]
- ATP2A2 (138422641): P-type Ca2+ transporter type 2A [K05853; EC 7.2.2.10]
- ATP2A1 (138428919): P-type Ca2+ transporter type 2A [K05853; EC 7.2.2.10]
- PLCB1 (138416905): phosphatidylinositol phospholipase C, beta [K05858; EC 3.1.4.11]
- PLCB4 (138416907): phosphatidylinositol phospholipase C, beta [K05858; EC 3.1.4.11]
- PLCB3 (138426985): phosphatidylinositol phospholipase C, beta [K05858; EC 3.1.4.11]
- PLCB2 (138443504): phosphatidylinositol phospholipase C, beta [K05858; EC 3.1.4.11]
- VDAC1 (138441289): voltage-dependent anion channel protein 1 [K05862]
- SLC25A31 (138422418): solute carrier family 25 (mitochondrial adenine nucleotide translocator), member 4/5/6/31 [K05863]
- SLC25A4 (138431080): solute carrier family 25 (mitochondrial adenine nucleotide translocator), member 4/5/6/31 [K05863]
- 138431370: solute carrier family 25 (mitochondrial adenine nucleotide translocator), member 4/5/6/31 [K05863]
- SLC25A5 (138930511): solute carrier family 25 (mitochondrial adenine nucleotide translocator), member 4/5/6/31 [K05863]
- 138930900: solute carrier family 25 (mitochondrial adenine nucleotide translocator), member 4/5/6/31 [K05863]
- RBPJ (138442456): recombining binding protein suppressor of hairless [K06053]
- RELN (138439266): reelin [K06249; EC 3.4.21.-]
- ADRM1 (138417086): 26S proteasome regulatory subunit N13 [K06691]
- MTOR (138416056): serine/threonine-protein kinase mTOR [K07203; EC 2.7.11.1]
- NFYA (138425343): nuclear transcription factor Y, alpha [K08064]
- ULK2 (138414998): serine/threonine-protein kinase ULK2 [K08269; EC 2.7.11.1]
- ATG13 (138420686): autophagy-related protein 13 [K08331]
- PIK3R4 (138428075): phosphoinositide-3-kinase, regulatory subunit 4 [K08333; EC 2.7.11.1]
- BECN2 (138415821): beclin [K08334]
- BECN1 (138447613): beclin [K08334]
- ERN1 (138414397): serine/threonine-protein kinase/endoribonuclease IRE1 [K08852; EC 2.7.11.1, 3.1.26.-]
- 138419757: AFG3 family protein [K08956; EC 3.4.24.-]
- AFG3L2 (138428364): AFG3 family protein [K08956; EC 3.4.24.-]
- XBP1 (138422378): X box-binding protein 1 [K09027]
- SEM1 (138439155): 26 proteasome complex subunit DSS1 [K10881]
- KAT5 (138427051): histone acetyltransferase HTATIP [K11304; EC 2.3.1.48]
- ATXN3 (138423508): ataxin-3 [K11863; EC 3.4.22.-]
- NOP56 (138417582): nucleolar protein 56 [K14564]
- VDAC2 (138430187): voltage-dependent anion channel protein 2 [K15040]
- VDAC3 (138430750): voltage-dependent anion channel protein 3 [K15041]
- PDYN (138417587): proenkephalin B (prodynorphin) [K15840]
- RB1CC1 (138445763): RB1-inducible coiled-coil protein 1 [K17589]
- TWNK (138427760): twinkle mtDNA helicase [K17680; EC 5.6.2.3]
- ATG14 (138443748): beclin 1-associated autophagy-related key regulator [K17889]
- ATG2B (138423476): autophagy-related protein 2 [K17906]
- ATG2A (138427010): autophagy-related protein 2 [K17906]
- WIPI1 (138414584): autophagy-related protein 18 [K17908]
- WIPI2 (138429318): autophagy-related protein 18 [K17908]
- PRKCB (138429162): classical protein kinase C beta type [K19662; EC 2.7.11.13]
- PRKCG (138418278): classical protein kinase C gamma type [K19663; EC 2.7.11.13]
- ATG101 (138435761): autophagy-related protein 101 [K19730]
- VLDLR (138433567): very low-density lipoprotein receptor [K20053]
- DAB1 (138441609): disabled homolog 1 [K20054]
- MCU (138430137): calcium uniporter protein, mitochondrial [K20858]
- NRBF2 (138430059): nuclear receptor-binding factor 2 [K21246]
- ULK1 (138422700): serine/threonine-protein kinase ULK1 [K21357; EC 2.7.11.1]
- OMA1 (138441672): metalloendopeptidase OMA1, mitochondrial [K23010; EC 3.4.24.-]
- ATXN2 (138422658): ataxin-2 [K23625]
- ATXN2L (138428955): ataxin-2 [K23625]
- FGF14 (138446950): fibroblast growth factor 14 [K23920]
- SPTBN2 (138427094): spectrin beta, non-erythrocytic 2 [K23932]
